Chromatin organisation > post-translational histone modification > histone lysine methylation > COMPASS histone trimethylation complex > component RBL
Cucumis sativus L., MapMan bin assignment (PLAZA 5.0)

Identifier: 12.3.3.1.2
Parent bin: Chromatin organisation > post-translational histone modification > histone lysine methylation > COMPASS histone trimethylation complex

Genes assigned to this bin (1):
- CsaV3_5G035020
